EMBL GEMs Nocardia thailandica NBRC 100428: Glycerophospholipid metabolism
Organism: Nocardia thailandica NBRC 100428
72 reactions and 16 genes.
The model file names no subsystems; reactions are grouped by the subsystem or pathway that their identifiers have in BiGG, VMH, KEGG or MetaCyc, so a group may be only a fragment of its pathway.

- 2-Acyl-sn-glycero-3-phosphoethanolamine (n-C12:0) + ATP + Dodecanoate (n-C12:0) → AMP + Phosphatidylethanolamine (didodecanoyl, n-C12:0) + Diphosphate in the cytosol. 2-acyl-glycerophospho-ethanolamine acyltransferase (n-C12:0), encoded by WP_043656809.1.
- 2-Acyl-sn-glycero-3-phosphoethanolamine (n-C14:0) + ATP + Tetradecanoate (n-C14:0) → AMP + Phosphatidylethanolamine (ditetradecanoyl, n-C14:0) + Diphosphate in the cytosol. 2-acyl-glycerophospho-ethanolamine acyltransferase (n-C14:0), encoded by WP_043656809.1.
- 2-Acyl-sn-glycero-3-phosphoethanolamine (n-C18:1) + ATP + Octadecenoate (n-C18:1) → AMP + Phosphatidylethanolamine (dioctadec-11-enoyl, n-C18:1) + Diphosphate in the cytosol. 2-acyl-glycerophospho-ethanolamine acyltransferase (n-C18:1), encoded by WP_043656809.1.
- 2-Acyl-sn-glycero-3-phosphoglycerol (n-C12:0) + ATP + Dodecanoate (n-C12:0) → AMP + Phosphatidylglycerol (didodecanoyl, n-C12:0) + Diphosphate in the cytosol. 2-acyl-glycerophospho-glycerol acyltransferase (n-C12:0), encoded by WP_043656809.1.
- 2-Acyl-sn-glycero-3-phosphoglycerol (n-C14:0) + ATP + Tetradecanoate (n-C14:0) → AMP + Phosphatidylglycerol (ditetradecanoyl, n-C14:0) + Diphosphate in the cytosol. 2-acyl-glycerophospho-glycerol acyltransferase (n-C14:0), encoded by WP_043656809.1.
- 2-Acyl-sn-glycero-3-phosphoglycerol (n-C18:1) + ATP + Octadecenoate (n-C18:1) → AMP + Phosphatidylglycerol (dioctadec-11-enoyl, n-C18:1) + Diphosphate in the cytosol. 2-acyl-glycerophospho-glycerol acyltransferase (n-C18:1), encoded by WP_043656809.1.
- 2-tetradec-7-enoyl-sn-glycerol 3-phosphate + H2O → Glycerol 3-phosphate + 2 H+ + Tetradecenoate (n-C14:1) in the cytosol. Lysophospholipase L2 (2-acylglycerophosphotidate, n-C14:1) (EC 3.1.1.5), no gene assigned.
- Dodecanoyl-ACP (n-C12:0ACP) + Glycerol 3-phosphate → 1-dodecanoyl-sn-glycerol 3-phosphate + Acyl carrier protein in the cytosol. Glycerol-3-phosphate acyltransferase (C12:0) (EC 2.3.1.15), no gene assigned.
- 1-dodecanoyl-sn-glycerol 3-phosphate + Dodecanoyl-ACP (n-C12:0ACP) → Acyl carrier protein + 1,2-didodecanoyl-sn-glycerol 3-phosphate in the cytosol. 1-tetradecanoyl-sn-glycerol 3-phosphate O-acyltransferase (n-C12:0) (EC 2.3.1.51), encoded by WP_043658569.1.
- Glycerol 3-phosphate + Myristoyl-ACP (n-C14:0ACP) → 1-tetradecanoyl-sn-glycerol 3-phosphate + Acyl carrier protein in the cytosol. Glycerol-3-phosphate acyltransferase (C14:0) (EC 2.3.1.15), no gene assigned.
- 1-tetradecanoyl-sn-glycerol 3-phosphate + Myristoyl-ACP (n-C14:0ACP) → Acyl carrier protein + 1,2-ditetradecanoyl-sn-glycerol 3-phosphate in the cytosol. 1-tetradecanoyl-sn-glycerol 3-phosphate O-acyltransferase (n-C14:0) (EC 2.3.1.51), encoded by WP_043658569.1.
- Glycerol 3-phosphate + Cis-tetradec-7-enoyl-[acyl-carrier protein] (n-C14:1) → 1-tetradec-7-enoyl-sn-glycerol 3-phosphate + Acyl carrier protein in the cytosol. Glycerol-3-phosphate acyltransferase (C14:1) (EC 2.3.1.15), no gene assigned.
- 1-tetradec-7-enoyl-sn-glycerol 3-phosphate + Cis-tetradec-7-enoyl-[acyl-carrier protein] (n-C14:1) → Acyl carrier protein + 1,2-ditetradec-7-enoyl-sn-glycerol 3-phosphate in the cytosol. 1-tetradec-7-enoyl-sn-glycerol 3-phosphate O-acyltransferase (n-C14:1) (EC 2.3.1.51), encoded by WP_043658569.1.
- Glycerol 3-phosphate + Palmitoyl-ACP (n-C16:0ACP) → 1-hexadecanoyl-sn-glycerol 3-phosphate + Acyl carrier protein in the cytosol. Glycerol-3-phosphate acyltransferase (C16:0) (EC 2.3.1.15), encoded by WP_052313599.1.
- 1-hexadecanoyl-sn-glycerol 3-phosphate + Palmitoyl-ACP (n-C16:0ACP) → Acyl carrier protein + 1,2-dihexadecanoyl-sn-glycerol 3-phosphate in the cytosol. 1-hexadecanoyl-sn-glycerol 3-phosphate O-acyltransferase (n-C16:0) (EC 2.3.1.51), encoded by WP_043649831.1 or WP_043658569.1.
- CTP + H+ + 1,2-dihexadecanoyl-sn-glycerol 3-phosphate → CDP-1,2-dihexadecanoylglycerol + Diphosphate in the cytosol. CDP-diacylglycerol synthetase (n-C16:0) (EC 2.7.7.41), encoded by WP_043654993.1 or WP_052314101.1.
- CDP-1,2-dihexadecanoylglycerol + Glycerol 3-phosphate → CMP + H+ + Phosphatidylglycerophosphate (dihexadecanoyl, n-C16:0) in the cytosol. Phosphatidylglycerol synthase (n-C16:0) (EC 2.7.8.5), encoded by WP_043651171.1 or WP_043654240.1.
- CDP-1,2-dihexadecanoylglycerol + L-Serine → CMP + H+ + Phosphatidylserine (dihexadecanoyl, n-C16:0) in the cytosol. Phosphatidylserine syntase (n-C16:0) (EC 2.7.8.8), encoded by WP_043658792.1.
- H+ + Phosphatidylserine (dihexadecanoyl, n-C16:0) → CO2 + Phosphatidylethanolamine (dihexadecanoyl, n-C16:0) in the cytosol. Phosphatidylserine decarboxylase (n-C16:0) (EC 4.1.1.65), encoded by WP_043658794.1.
- Glycerol 3-phosphate + Cis-hexadec-9-enoyl-[acyl-carrier protein] (n-C16:1) → 1-hexadec-9-enoyl-sn-glycerol 3-phosphate + Acyl carrier protein in the cytosol. Glycerol-3-phosphate acyltransferase (C16:1) (EC 2.3.1.15), no gene assigned.
- 1-hexadec-9-enoyl-sn-glycerol 3-phosphate + Cis-hexadec-9-enoyl-[acyl-carrier protein] (n-C16:1) → Acyl carrier protein + 1,2-dihexadec-9-enoyl-sn-glycerol 3-phosphate in the cytosol. 1-hexadec-7-enoyl-sn-glycerol 3-phosphate O-acyltransferase (n-C16:1) (EC 2.3.1.51), encoded by WP_043658569.1.
- Glycerol 3-phosphate + Octadecanoyl-ACP (n-C18:0ACP) → 1-octadecanoyl-sn-glycerol 3-phosphate + Acyl carrier protein in the cytosol. Glycerol-3-phosphate acyltransferase (C18:0) (EC 2.3.1.15), no gene assigned.
- 1-octadecanoyl-sn-glycerol 3-phosphate + Octadecanoyl-ACP (n-C18:0ACP) → Acyl carrier protein + 1,2-dioctadecanoyl-sn-glycerol 3-phosphate in the cytosol. 1-octadecanoyl-sn-glycerol 3-phosphate O-acyltransferase (n-C18:0) (EC 2.3.1.51), encoded by WP_043658569.1.
- CTP + H+ + 1,2-dioctadecanoyl-sn-glycerol 3-phosphate → CDP-1,2-dioctadecanoylglycerol + Diphosphate in the cytosol. CDP-diacylglycerol synthetase (n-C18:0) (EC 2.7.7.41), encoded by WP_052314101.1.
- CDP-1,2-dioctadecanoylglycerol + L-Serine → CMP + H+ + Phosphatidylserine (dioctadecanoyl, n-C18:0) in the cytosol. Phosphatidylserine syntase (n-C18:0) (EC 2.7.8.8), encoded by WP_043658792.1.
- H+ + Phosphatidylserine (dioctadecanoyl, n-C18:0) → CO2 + Phosphatidylethanolamine (dioctadecanoyl, n-C18:0) in the cytosol. Phosphatidylserine decarboxylase (n-C18:0) (EC 4.1.1.65), encoded by WP_043658794.1.
- Glycerol 3-phosphate + Cis-octadec-11-enoyl-[acyl-carrier protein] (n-C18:1) → 1-octadec-11-enoyl-sn-glycerol 3-phosphate + Acyl carrier protein in the cytosol. Glycerol-3-phosphate acyltransferase (C18:1) (EC 2.3.1.15), no gene assigned.
- 1-octadec-11-enoyl-sn-glycerol 3-phosphate + Cis-octadec-11-enoyl-[acyl-carrier protein] (n-C18:1) → Acyl carrier protein + 1,2-dioctadec-11-enoyl-sn-glycerol 3-phosphate in the cytosol. 1-octadec-7-enoyl-sn-glycerol 3-phosphate O-acyltransferase (n-C18:1) (EC 2.3.1.51), encoded by WP_043658569.1.
- Glycerol 3-phosphate + NAD+ ⇌ Dihydroxyacetone phosphate + H+ + NADH in the cytosol. Glycerol-3-phosphate dehydrogenase (NAD) (EC 1.1.1.94), encoded by WP_043648991.1 or WP_043655223.1 or WP_043659829.1 or WP_083884923.1.
- 2-Acyl-sn-glycero-3-phosphoethanolamine (n-C14:1) + ATP + Tetradecenoate (n-C14:1) → AMP + Phosphatidylethanolamine (ditetradec-7-enoyl, n-C14:1) + Diphosphate in the cytosol. 2-acyl-glycerophospho-ethanolamine acyltransferase (n-C14:1), encoded by WP_043656809.1.
- 2-Acyl-sn-glycero-3-phosphoglycerol (n-C14:1) + ATP + Tetradecenoate (n-C14:1) → AMP + Phosphatidylglycerol (ditetradec-7-enoyl, n-C14:1) + Diphosphate in the cytosol. 2-acyl-glycerophospho-glycerol acyltransferase (n-C14:1), encoded by WP_043656809.1.
- 2-hexadecanoyl-sn-glycerol 3-phosphate + H2O → Glycerol 3-phosphate + 2 H+ + Hexadecanoate (n-C16:0) in the cytosol. Lysophospholipase L2 (2-acylglycerophosphotidate, n-C16:0) (EC 3.1.1.5), no gene assigned.
- 2-Acyl-sn-glycero-3-phosphoethanolamine (n-C16:0) + ATP + Hexadecanoate (n-C16:0) → AMP + Phosphatidylethanolamine (dihexadecanoyl, n-C16:0) + Diphosphate in the cytosol. 2-acyl-glycerophospho-ethanolamine acyltransferase (n-C16:0) (EC 2.3.1.40), encoded by WP_043656809.1.
- 2-Acyl-sn-glycero-3-phosphoglycerol (n-C16:0) + ATP + Hexadecanoate (n-C16:0) → AMP + Phosphatidylglycerol (dihexadecanoyl, n-C16:0) + Diphosphate in the cytosol. 2-acyl-glycerophospho-glycerol acyltransferase (n-C16:0), encoded by WP_043656809.1.
- 2-hexadec-9-enoyl-sn-glycerol 3-phosphate + H2O → Glycerol 3-phosphate + 2 H+ + Hexadecenoate (n-C16:1) in the cytosol. Lysophospholipase L2 (2-acylglycerophosphotidate, n-C16:1), no gene assigned.
- 2-Acyl-sn-glycero-3-phosphoethanolamine (n-C16:1) + ATP + Hexadecenoate (n-C16:1) → AMP + Phosphatidylethanolamine (dihexadec-9enoyl, n-C16:1) + Diphosphate in the cytosol. 2-acyl-glycerophospho-ethanolamine acyltransferase (n-C16:1), encoded by WP_043656809.1.
- 2-Acyl-sn-glycero-3-phosphoglycerol (n-C16:1) + ATP + Hexadecenoate (n-C16:1) → AMP + Phosphatidylglycerol (dihexadec-9-enoyl, n-C16:1) + Diphosphate in the cytosol. 2-acyl-glycerophospho-glycerol acyltransferase (n-C16:1), encoded by WP_043656809.1.
- 2-Acyl-sn-glycero-3-phosphoethanolamine (n-C16:0) + H2O → Sn-Glycero-3-phosphoethanolamine + H+ + Hexadecanoate (n-C16:0) in the cytosol. Lysophospholipase L2 (2-acylglycerophosphoethanolamine, n-C16:0) (EC 3.1.1.5), encoded by WP_043649604.1.
- Sn-Glycero-3-phosphoethanolamine + H2O → Ethanolamine + Glycerol 3-phosphate + H+ in the cytosol. Glycerophosphodiester phosphodiesterase (Glycerophosphoethanolamine) (EC 3.1.4.46), encoded by WP_043646229.1.
- 2-Acyl-sn-glycero-3-phosphoethanolamine (n-C18:0) + H2O → Sn-Glycero-3-phosphoethanolamine + H+ + Octadecanoate (n-C18:0) in the cytosol. Lysophospholipase L2 (2-acylglycerophosphoethanolamine, n-C18:0) (EC 3.1.1.5), encoded by WP_043649604.1.
- 2-Acyl-sn-glycero-3-phosphoethanolamine (n-C18:0) + ATP + Octadecanoate (n-C18:0) → AMP + Phosphatidylethanolamine (dioctadecanoyl, n-C18:0) + Diphosphate in the cytosol. 2-acyl-glycerophospho-ethanolamine acyltransferase (n-C18:0) (EC 2.3.1.40), encoded by WP_043656809.1.
- 2-Acyl-sn-glycero-3-phosphoglycerol (n-C18:0) + ATP + Octadecanoate (n-C18:0) → AMP + Phosphatidylglycerol (dioctadecanoyl, n-C18:0) + Diphosphate in the cytosol. 2-acyl-glycerophospho-glycerol acyltransferase (n-C18:0), encoded by WP_043656809.1.
- 2-Acyl-sn-glycero-3-phosphoglycerol (n-C16:0) + H2O → Glycerophosphoglycerol + H+ + Hexadecanoate (n-C16:0) in the cytosol. Lysophospholipase L2 (2-acylglycerophosphoglycerol, n-C16:0), no gene assigned.
- Glycerophosphoglycerol + H2O → Glycerol + Glycerol 3-phosphate + H+ in the cytosol. Glycerophosphodiester phosphodiesterase (Glycerophosphoglycerol) (EC 3.1.4.46), no gene assigned.
- H2O + Phosphatidylglycerophosphate (dihexadecanoyl, n-C16:0) → Phosphatidylglycerol (dihexadecanoyl, n-C16:0) + Phosphate in the periplasm. Phosphatidylglycerol phosphate phosphatase (periplasm, n-C16:0) (EC 3.1.3.27), no gene assigned.
- H2O + Phosphatidylglycerol (dihexadecanoyl, n-C16:0) → 2-Acyl-sn-glycero-3-phosphoglycerol (n-C16:0) + H+ + Hexadecanoate (n-C16:0) in the periplasm. Phospholipase A1 (phosphatidylglycerol, n-C16:0) (periplasm), no gene assigned.
- H2O + 1,2-ditetradec-7-enoyl-sn-glycerol 3-phosphate → 2-tetradec-7-enoyl-sn-glycerol 3-phosphate + Tetradecenoate (n-C14:1) in the periplasm. Phospholipase A1 (phosphatidate, n-C14:1) (periplasm) (EC 3.1.1.32), no gene assigned.
- H2O + 1,2-dihexadecanoyl-sn-glycerol 3-phosphate → 2-hexadecanoyl-sn-glycerol 3-phosphate + Hexadecanoate (n-C16:0) in the periplasm. Phospholipase A1 (phosphatidate, n-C16:0) (periplasm) (EC 3.1.1.32), no gene assigned.
- H2O + 1,2-dihexadec-9-enoyl-sn-glycerol 3-phosphate → 2-hexadec-9-enoyl-sn-glycerol 3-phosphate + Hexadecenoate (n-C16:1) in the periplasm. Phospholipase A1 (phosphatidate, n-C16:1) (periplasm), no gene assigned.
- H2O + Phosphatidylethanolamine (didodecanoyl, n-C12:0) → 2-Acyl-sn-glycero-3-phosphoethanolamine (n-C12:0) + Dodecanoate (n-C12:0) + H+ in the periplasm. Phospholipase A1 (phosphatidylethanolamine, n-C12:0) (periplasm), no gene assigned.
- H2O + Phosphatidylethanolamine (ditetradecanoyl, n-C14:0) → 2-Acyl-sn-glycero-3-phosphoethanolamine (n-C14:0) + H+ + Tetradecanoate (n-C14:0) in the periplasm. Phospholipase A1 (phosphatidylethanolamine, n-C14:0) (periplasm), no gene assigned.
- H2O + Phosphatidylethanolamine (ditetradec-7-enoyl, n-C14:1) → 2-Acyl-sn-glycero-3-phosphoethanolamine (n-C14:1) + H+ + Tetradecenoate (n-C14:1) in the periplasm. Phospholipase A1 (phosphatidylethanolamine, n-C14:1) (periplasm), no gene assigned.
- H2O + Phosphatidylethanolamine (dihexadecanoyl, n-C16:0) → 2-Acyl-sn-glycero-3-phosphoethanolamine (n-C16:0) + H+ + Hexadecanoate (n-C16:0) in the periplasm. Phospholipase A1 (phosphatidylethanolamine, n-C16:0) (periplasm) (EC 3.1.1.32), no gene assigned.
- H2O + Phosphatidylethanolamine (dihexadec-9enoyl, n-C16:1) → 2-Acyl-sn-glycero-3-phosphoethanolamine (n-C16:1) + H+ + Hexadecenoate (n-C16:1) in the periplasm. Phospholipase A1 (phosphatidylethanolamine, n-C16:1) (periplasm), no gene assigned.
- H2O + Phosphatidylethanolamine (dioctadecanoyl, n-C18:0) → 2-Acyl-sn-glycero-3-phosphoethanolamine (n-C18:0) + H+ + Octadecanoate (n-C18:0) in the periplasm. Phospholipase A1 (phosphatidylethanolamine, n-C18:0) (periplasm) (EC 3.1.1.32), no gene assigned.
- H2O + Phosphatidylethanolamine (dioctadec-11-enoyl, n-C18:1) → 2-Acyl-sn-glycero-3-phosphoethanolamine (n-C18:1) + H+ + Octadecenoate (n-C18:1) in the periplasm. Phospholipase A1 (phosphatidylethanolamine, n-C18:1) (periplasm), no gene assigned.
- H2O + Phosphatidylglycerol (didodecanoyl, n-C12:0) → 2-Acyl-sn-glycero-3-phosphoglycerol (n-C12:0) + Dodecanoate (n-C12:0) + H+ in the periplasm. Phospholipase A1 (phosphatidylglycerol, n-C12:0) (periplasm), no gene assigned.
- H2O + Phosphatidylglycerol (ditetradecanoyl, n-C14:0) → 2-Acyl-sn-glycero-3-phosphoglycerol (n-C14:0) + H+ + Tetradecanoate (n-C14:0) in the periplasm. Phospholipase A1 (phosphatidylglycerol, n-C14:0) (periplasm), no gene assigned.
- H2O + Phosphatidylglycerol (ditetradec-7-enoyl, n-C14:1) → 2-Acyl-sn-glycero-3-phosphoglycerol (n-C14:1) + H+ + Tetradecenoate (n-C14:1) in the periplasm. Phospholipase A1 (phosphatidylglycerol, n-C14:1) (periplasm), no gene assigned.
- H2O + Phosphatidylglycerol (dihexadec-9-enoyl, n-C16:1) → 2-Acyl-sn-glycero-3-phosphoglycerol (n-C16:1) + H+ + Hexadecenoate (n-C16:1) in the periplasm. Phospholipase A1 (phosphatidylglycerol, n-C16:1) (periplasm), no gene assigned.
- H2O + Phosphatidylglycerol (dioctadecanoyl, n-C18:0) → 2-Acyl-sn-glycero-3-phosphoglycerol (n-C18:0) + H+ + Octadecanoate (n-C18:0) in the periplasm. Phospholipase A1 (phosphatidylglycerol, n-C18:0) (periplasm), no gene assigned.
- H2O + Phosphatidylglycerol (dioctadec-11-enoyl, n-C18:1) → 2-Acyl-sn-glycero-3-phosphoglycerol (n-C18:1) + H+ + Octadecenoate (n-C18:1) in the periplasm. Phospholipase A1 (phosphatidylglycerol, n-C18:1) (periplasm), no gene assigned.
- H2O + 1,2-didodecanoyl-sn-glycerol 3-phosphate → 1-dodecanoyl-sn-glycerol 3-phosphate + Dodecanoate (n-C12:0) + H+ in the periplasm. Phospholipase A2 (phosphatidate, n-C12:0) (periplasm) (EC 3.1.1.4), no gene assigned.
- 1-dodecanoyl-sn-glycerol 3-phosphate + H2O → Dodecanoate (n-C12:0) + Glycerol 3-phosphate + H+ in the periplasm. Lysophospholipase L1 (2-acylglycerophosphotidate, n-C12:0) (periplasm) (EC 3.1.1.5), no gene assigned.
- H2O + 1,2-ditetradecanoyl-sn-glycerol 3-phosphate → 1-tetradecanoyl-sn-glycerol 3-phosphate + H+ + Tetradecanoate (n-C14:0) in the periplasm. Phospholipase A2 (phosphatidate, n-C14:0) (periplasm) (EC 3.1.1.4), no gene assigned.
- 1-tetradecanoyl-sn-glycerol 3-phosphate + H2O → Glycerol 3-phosphate + H+ + Tetradecanoate (n-C14:0) in the periplasm. Lysophospholipase L1 (2-acylglycerophosphotidate, n-C14:0) (periplasm) (EC 3.1.1.5), no gene assigned.
- H2O + 1,2-dioctadec-11-enoyl-sn-glycerol 3-phosphate → 1-octadec-11-enoyl-sn-glycerol 3-phosphate + H+ + Octadecenoate (n-C18:1) in the periplasm. Phospholipase A2 (phosphatidate, n-C18:1) (periplasm), no gene assigned.
- 1-octadec-11-enoyl-sn-glycerol 3-phosphate + H2O → Glycerol 3-phosphate + H+ + Octadecenoate (n-C18:1) in the periplasm. Lysophospholipase L1 (2-acylglycerophosphotidate, n-C18:1) (periplasm), no gene assigned.
- H2O + Cdp diacylglycerol (C16:0, C19:0) → CMP + 2 H+ + 1,2-sn-glycerol 3-phosphate in the cytosol. CDP-Diacylglycerol pyrophostatase (C16:0, C19:0), no gene assigned.
- CTP + H+ + 1,2-sn-glycerol 3-phosphate → Diphosphate + Cdp diacylglycerol (C16:0, C19:0) in the cytosol. CDP-diacylglycerol synthetase (C16:0, C19:0), encoded by WP_043654993.1.
- H2O + Cdp diacylglycerol (C19:0, C19:0) → CMP + 2 H+ + 1,2-sn-glycerol 3-phosphate in the cytosol. CDAPPA190, no gene assigned.
- CTP + H+ + 1,2-sn-glycerol 3-phosphate → Diphosphate + Cdp diacylglycerol (C19:0, C19:0) in the cytosol. DASYN190190, encoded by WP_043654993.1.

Genes: WP_043656809.1, WP_043658569.1, WP_043649831.1, WP_043654993.1, WP_052314101.1, WP_052313599.1, WP_043648991.1, WP_043655223.1, WP_043659829.1, WP_083884923.1, WP_043646229.1, WP_043649604.1, WP_043651171.1, WP_043654240.1, WP_043658794.1, WP_043658792.1